# Glycerolipid metabolism - Sphingomonas sanxanigenens
KEGG pathway ssan00561
Organism: Sphingomonas sanxanigenens (Prokaryotes > Bacteria > Alphaproteobacteria > Sphingomonas)
Genes are placed on KEGG's reference pathway by orthology. The organism may not use every step.
Class: Metabolism > Lipid metabolism

Reactions:
* 1-Acyl-sn-glycerol 3-phosphate => Phosphatidate. Phosphatidate + CoA <=> 1-Acyl-sn-glycerol 3-phosphate + Acyl-CoA (R02241, EC 2.3.1.51). Catalysed by 1-acyl-sn-glycerol-3-phosphate acyltransferase: NX02_07350.
* 1,2-Diacyl-sn-glycerol => Triacylglycerol. Triacylglycerol + CoA <=> 1,2-Diacyl-sn-glycerol + Acyl-CoA (R02251, EC 2.3.1.20). Catalysed by wax synthase / diacylglycerol O-acyltransferase: NX02_21015.
* Glycerol => sn-Glycerol 3-phosphate. ATP + Glycerol <=> ADP + sn-Glycerol 3-phosphate (R00847, EC 2.7.1.30). Catalysed by glycerol kinase: NX02_02655, NX02_07290, NX02_20255.
* Acyl phosphate + sn-Glycerol 3-phosphate => 1-Acyl-sn-glycerol 3-phosphate. Acyl phosphate + sn-Glycerol 3-phosphate <=> 1-Acyl-sn-glycerol 3-phosphate + Orthophosphate (R12241, EC 2.3.1.275). Catalysed by acyl phosphate:glycerol-3-phosphate acyltransferase: NX02_29710.
* Digalactosyl-diacylglycerol => 1,2-Diacyl-3-beta-D-galactosyl-sn-glycerol. Digalactosyl-diacylglycerol + H2O <=> 1,2-Diacyl-3-beta-D-galactosyl-sn-glycerol + D-Galactose (R04470, EC 3.2.1.22). Catalysed by alpha-galactosidase: NX02_07590.
* 1,2-Diacyl-sn-glycerol => 1,2-Diacyl-3-alpha-D-glucosyl-sn-glycerol. UDP-glucose + 1,2-Diacyl-sn-glycerol <=> UDP + 1,2-Diacyl-3-alpha-D-glucosyl-sn-glycerol (R10850, EC 2.4.1.337). Catalysed by 1,2-diacylglycerol 3-alpha-glucosyltransferase/glucuronosyltransferase: NX02_21035.
* D-Glyceraldehyde <=> D-Glycerate. D-Glyceraldehyde + NAD+ + H2O <=> D-Glycerate + NADH + H+ (R01752, EC 1.2.1.3). Catalysed by aldehyde dehydrogenase (NAD+): NX02_02480, NX02_22645.
* D-Glycerate => 3-Phospho-D-glycerate. ATP + D-Glycerate <=> ADP + 3-Phospho-D-glycerate (R01514, EC 2.7.1.31). Catalysed by D-glycerate 3-kinase: NX02_08750.
* D-Glycerate => 2-Phospho-D-glycerate. D-Glycerate + ATP <=> 2-Phospho-D-glycerate + ADP (R08572, EC 2.7.1.165). Catalysed by glycerate 2-kinase: NX02_18765.
* Acyl-[acyl-carrier protein] => Acyl phosphate. Acyl-[acyl-carrier protein] + Orthophosphate <=> Acyl phosphate + Acyl-carrier protein (R12240, EC 2.3.1.274). Catalysed by phosphate acyltransferase: NX02_25570.
